Pathway: D-Amino acid metabolism - Guillardia theta
KEGG pathway gtt00470
Organism: Guillardia theta (Eukaryotes > Protists > other Eukaryota > Cryptomonads)
Projected from a reference pathway through KEGG orthologs, so not all of it need apply to this organism.
Class: Metabolism > Metabolism of other amino acids

## Reactions
- D-Glutamate => 5-Oxo-D-proline. D-Glutamate <=> 5-Oxo-D-proline + H2O (R01583, EC 4.2.1.48). Catalysed by D-glutamate cyclase: GUITHDRAFT_115230.
- L-Serine <=> D-Serine (R00589, EC 5.1.1.18). Catalysed by serine racemase: GUITHDRAFT_160144.
- D-Cysteine => Pyruvate. D-Cysteine + H2O <=> Hydrogen sulfide + Ammonia + Pyruvate (R01874, EC 4.4.1.15). Catalysed by D-cysteine desulfhydrase: GUITHDRAFT_136785.
- meso-2,6-Diaminoheptanedioate => L-Lysine. meso-2,6-Diaminoheptanedioate <=> L-Lysine + CO2 (R00451, EC 4.1.1.20). Catalysed by diaminopimelate decarboxylase: GUITHDRAFT_87175.
